Oxidative Phosphorylation in Intrasporangium oryzae NRRL B 24470
Subsystem of EMBL GEMs Intrasporangium oryzae NRRL B 24470, a genome-scale metabolic model of Intrasporangium oryzae NRRL B 24470. It holds 17 reactions and 36 genes.
The model file names no subsystems; reactions are grouped by the subsystem or pathway that their identifiers have in BiGG, VMH, KEGG or MetaCyc, so a group may be only a fragment of its pathway.

1. Calcium transport via ABC system, EC 3.6.3.8
   ATP [cytosol] + H2O [cytosol] + Calcium [extracellular space] -> ADP [cytosol] + Calcium [cytosol] + H+ [cytosol] + Phosphate [cytosol]
   Genes: WP_034804989.1

2. Cytochrome oxidase bd (ubiquinol-8: 2 protons)
   2 H+ [cytosol] + 0.5 O2 [cytosol] + Ubiquinol-8 [cytosol] -> H2O [cytosol] + Ubiquinone-8 [cytosol] + 2 H+ [extracellular space]
   Genes: WP_034803617.1 and WP_034803623.1 and WP_084328042.1 and WP_084328043.1

3. Glucose dehydrogenase (ubiquinone-8 as acceptor) (periplasm)
   Ubiquinone-8 [cytosol] + D-Glucose [periplasm] + H2O [periplasm] -> Ubiquinol-8 [cytosol] + D-Gluconate [periplasm] + H+ [periplasm]
   Genes: WP_034803452.1

4. L-Lactate dehydrogenase (ubiquinone), EC 1.1.2.3
   L-Lactate + Ubiquinone-8 -> Pyruvate + Ubiquinol-8  (cytosol)
   Genes: WP_034807833.1 or (WP_034810209.1 and WP_034810210.1 and WP_084328430.1)

5. NADH dehydrogenase (ubiquinone-8 )
   H+ + Nicotinamide adenine dinucleotide - reduced + Ubiquinone-8 -> Nicotinamide adenine dinucleotide + Ubiquinol-8  (cytosol)
   Genes: WP_034803525.1

6. NADPH Quinone Reductase (Ubiquinone-8)
   H+ + Nicotinamide adenine dinucleotide phosphate - reduced + Ubiquinone-8 -> Nicotinamide adenine dinucleotide phosphate + Ubiquinol-8  (cytosol)
   Genes: WP_034802186.1 or WP_034808789.1

7. NAD transhydrogenase, EC 1.6.1.3
   Nicotinamide adenine dinucleotide + Nicotinamide adenine dinucleotide phosphate - reduced -> Nicotinamide adenine dinucleotide - reduced + Nicotinamide adenine dinucleotide phosphate  (cytosol)
   Genes: WP_034808409.1 and WP_034808412.1

8. Nitrate reductase (Ubiquinol-8)
   2 H+ [cytosol] + Nitrate [cytosol] + Ubiquinol-8 [cytosol] -> H2O [cytosol] + Nitrite [cytosol] + Ubiquinone-8 [cytosol] + 2 H+ [extracellular space]
   Genes: WP_034807727.1 and WP_034807729.1 and WP_051510681.1 and WP_084328278.1

9. Nitrite Reductase (NADH), EC 1.7.1.4
   5 H+ + 3 Nicotinamide adenine dinucleotide - reduced + Nitrite -> 2 H2O + 3 Nicotinamide adenine dinucleotide + Ammonium  (cytosol)
   Genes: WP_034806083.1 and WP_034810136.1 and WP_084328435.1

10. QRr
   H+ + Nicotinamide adenine dinucleotide phosphate - reduced + Ubiquinone -> Nicotinamide adenine dinucleotide phosphate + Ubiquinol  (cytosol)
   Genes: WP_034807524.1

11. NAD(P) transhydrogenase, EC 1.6.1.1
   Nicotinamide adenine dinucleotide - reduced [cytosol] + Nicotinamide adenine dinucleotide phosphate [cytosol] + 2 H+ [extracellular space] -> 2 H+ [cytosol] + Nicotinamide adenine dinucleotide [cytosol] + Nicotinamide adenine dinucleotide phosphate - reduced [cytosol]
   Genes: WP_034808409.1 and WP_034808412.1

12. NAD(P) transhydrogenase (periplasm), EC 1.6.1.1
   Nicotinamide adenine dinucleotide - reduced [cytosol] + Nicotinamide adenine dinucleotide phosphate [cytosol] + 2 H+ [periplasm] -> 2 H+ [cytosol] + Nicotinamide adenine dinucleotide [cytosol] + Nicotinamide adenine dinucleotide phosphate - reduced [cytosol]
   Genes: WP_034808409.1 and WP_034808412.1

13. Thioredoxin reductase (NADPH), EC 1.8.1.9
   H+ + Nicotinamide adenine dinucleotide phosphate - reduced + Oxidized thioredoxin -> Nicotinamide adenine dinucleotide phosphate + Reduced thioredoxin  (cytosol)
   Genes: WP_034800559.1 or WP_034802390.1 or WP_034802577.1 or WP_034808809.1 or WP_051510661.1 or WP_084328224.1

14. CYO1a
   2 H+ [cytosol] + 2 Ferricytochrome c [cytosol] + Ubiquinol [cytosol] -> 2 H+ [extracellular space] + 2 Ferrocytochrome c C42H53FeN8O6S2 [cytosol] + Ubiquinone [cytosol]
   Genes: WP_034808013.1 and WP_034808015.1 and WP_034808018.1

15. CYO1b
   0.5 O2 + 2 Ferrocytochrome c C42H53FeN8O6S2 -> H2O + 2 Ferricytochrome c  (cytosol)
   Genes: WP_034808009.1 and WP_034808024.1 and WP_084328111.1 and WP_084328295.1

16. L-Lactate dehydrogenase (menaquinone), EC 1.1.2.3
   L-Lactate + Menaquinone 8 -> Menaquinol 8 + Pyruvate  (cytosol)
   Genes: WP_034807833.1 or (WP_034810209.1 and WP_034810210.1 and WP_084328430.1)

17. Nitrate reductase (Menaquinol-8)
   2 H+ [cytosol] + Menaquinol 8 [cytosol] + Nitrate [cytosol] -> H2O [cytosol] + Menaquinone 8 [cytosol] + Nitrite [cytosol] + 2 H+ [extracellular space]
   Genes: WP_034807727.1 and WP_034807729.1 and WP_051510681.1 and WP_084328278.1